L-histidine degradation III in Saccharina japonica
Subsystem of 16bestgem Saccharina japonica, a genome-scale metabolic model of Saccharina japonica. It holds 3 reactions and 7 genes.

1. 5-Formiminotetrahydrofolate:L-glutamate N-formiminotransferase (GLUTAMATE-FORMIMINOTRANSFERASE-RXN)
   N-formimino-L-glutamate + a tetrahydrofolate -> 5-formimidoyltetrahydrofolate + L-glutamate  (cytosol)
   Genes: SJ19600

2. 5-Formiminotetrahydrofolate ammonia-lyase (cyclizing) (4.3.1.4-RXN)
   5-formimidoyltetrahydrofolate + 2 H+ <-> a 5,10-methenyltetrahydrofolate + ammonium  (cytosol)
   Genes: SJ19600

3. methenyltetrahydrofolate cyclohydrolase (METHENYLTHFCYCLOHYDRO-RXN)
   a 5,10-methenyltetrahydrofolate + H2O <-> an N10-formyltetrahydrofolate + H+  (cytosol)
   Genes: (SJ07523) or (SJ10704) or (SJ11954) or (SJ12991) or (SJ11954 and SJ10799) or (SJ10799) or (SJ17385)